Heme O biosynthesis in Legionella feeleii

Class: Porphyrin-containing compound metabolism. Proteins placed by automatic annotation (unreviewed entries).

Sub-pathway: heme O from protoheme
Step 1 of 1: heme o synthase (EC 2.5.1.141). Genes: cyoE (Lfee_2342, A0A0W0TK27)
  heme b + (2E,6E)-farnesyl diphosphate + H2O = Fe(II)-heme o + diphosphate [RHEA:28070]
